Aminobenzoate degradation - Microcystis panniformis
KEGG pathway mpk00627
Organism: Microcystis panniformis (Prokaryotes > Bacteria > Cyanobacteriota > Microcystis)
Genes are placed on KEGG's reference pathway by orthology. The organism may not use every step.
Class: Metabolism > Xenobiotics biodegradation and metabolism

Reactions
* Phenol => 4-Hydroxybenzoate. 4-Hydroxybenzoate <=> Phenol + CO2 (R01238, EC 4.1.1.61). Catalysed by flavin prenyltransferase: VL20_3444.
* Benzamide => Benzoate. Benzamide + H2O <=> Benzoate + Ammonia (R05590, EC 3.5.1.4). Catalysed by amidase: VL20_6014.
